Organism: Shinella granuli. Proteins placed by automatic annotation (unreviewed entries).

Sub-pathway: UDP-alpha-D-glucuronate from UDP-alpha-D-glucose
Step 1 of 1: UDP-glucose 6-dehydrogenase (EC 1.1.1.22). Genes: EV665_108117 (A0A4R2CUB7)
  UDP-alpha-D-glucose + 2 NAD(+) + H2O = UDP-alpha-D-glucuronate + 2 NADH + 3 H(+) [RHEA:23596]

Pathway: UDP-alpha-D-glucuronate biosynthesis (nucleotide-sugar biosynthesis) in Shinella granuli.
